Pentose phosphate pathway in Candidatus Blochmanniella vafra str. BVAF
Subsystem of KBase model GCF_000185985.2, a genome-scale metabolic model of Candidatus Blochmanniella vafra str. BVAF. It holds 8 reactions and 8 genes.
The model file names no subsystems; reactions are grouped by the subsystem or pathway that their identifiers have in BiGG, VMH, KEGG or MetaCyc, so a group may be only a fragment of its pathway.

- Glyceraldehyde3-phosphate + Sedoheptulose7-phosphate <=> D-fructose-6-phosphate + D-Erythrose4-phosphate in the cytosol. sedoheptulose-7-phosphate:D-glyceraldehyde-3-phosphate glyceronetransferase (EC 2.2.1.2), encoded by BVAF_RS02555.
- Glyceraldehyde3-phosphate + Sedoheptulose7-phosphate <=> ribose-5-phosphate + D-Xylulose5-phosphate in the cytosol. Sedoheptulose-7-phosphate:D-glyceraldehyde-3-phosphate glycolaldehyde transferase (EC 2.2.1.1), encoded by BVAF_RS02560.
- ribose-5-phosphate <=> D-Ribulose5-phosphate in the cytosol. D-ribose-5-phosphate aldose-ketose-isomerase (EC 5.3.1.6), encoded by BVAF_RS01270.
- D-Ribulose5-phosphate <=> D-Xylulose5-phosphate in the cytosol. D-Ribulose-5-phosphate 3-epimerase (EC 5.1.3.1), encoded by BVAF_RS02835.
- ATP + ribose-5-phosphate <=> AMP + H+ + PRPP in the cytosol. ATP:D-ribose-5-phosphate diphosphotransferase (EC 2.7.6.1), encoded by BVAF_RS01725.
- NADP + beta-D-Glucose 6-phosphate <=> NADPH + H+ + 6-phospho-D-glucono-1-5-lactone in the cytosol. beta-D-Glucose-6-phosphate:NADP+ 1-oxoreductase (EC 1.1.1.49), encoded by BVAF_RS02235.
- H2O + 6-phospho-D-glucono-1-5-lactone => H+ + 6-Phospho-D-gluconate in the cytosol. 6-Phospho-D-glucono-1,5-lactone lactonohydrolase (EC 3.1.1.31), encoded by BVAF_RS01700.
- NADP + 6-Phospho-D-gluconate => NADPH + CO2 + D-Ribulose5-phosphate in the cytosol. 6-Phospho-D-gluconate:NADP+ 2-oxidoreductase (decarboxylating) (EC 1.1.1.351, 1.1.1.44), encoded by BVAF_RS02340.